One subsystem of Gut microbiome atlas model msp_0034, a genome-scale metabolic model of [Faecalibacterium] sp. CAG:74 (metagenomic species pangenome msp_0034): 9 reactions.
The model file names no subsystems; reactions are grouped by the subsystem or pathway that their identifiers have in BiGG, VMH, KEGG or MetaCyc, so a group may be only a fragment of its pathway.

1. 4-Hydroxy-2-oxoglutarate glyoxylate-lyase, EC 4.1.3.16, 4.1.1.3, 4.1.2.14
   4-Hydroxy-2-oxoglutarate -> Pyruvate + Glyoxalate  (cytosol)

2. Glycolate:NAD+ oxidoreductase, EC 1.1.1.26, 1.1.1.29
   NADH + Glyoxalate + H+ -> NAD + Glycolate  (cytosol)

3. (S)-2-Hydroxy-acid:oxygen 2-oxidoreductase, EC 1.1.3.15
   O2 + Glycolate -> H2O2 + Glyoxalate  (cytosol)

4. 2-Phosphoglycolate phosphohydrolase, EC 3.1.3.18
   H2O + 2-Phosphoglycolate -> Phosphate + H+ + Glycolate  (cytosol)

5. (R)-Glycerate:NAD+ oxidoreductase, EC 1.1.1.60
   NADH + H+ + Tartronate semialdehyde -> NAD + Glycerate  (cytosol)

6. (R)-Glycerate:NADP+ oxidoreductase, EC 1.1.1.60
   NADPH + H+ + Tartronate semialdehyde -> NADP + Glycerate  (cytosol)

7. Glycol:NAD+ oxidoreductase, EC 1.1.1.77
   NAD + 1,2-Ethanediol <-> NADH + H+ + Glycolaldehyde  (cytosol)

8. glycolaldehyde:NAD+ oxidoreductase, EC 1.2.1.21
   H2O + NAD + Glycolaldehyde -> NADH + 2 H+ + Glycolate  (cytosol)

9. L-Glutamate:ferredoxin oxidoreductase (transaminating), EC 1.4.7.1
   2-Oxoglutarate + L-Glutamine + 2 H+ + 2 Reducedferredoxin -> 2 L-Glutamate + 2 Oxidizedferredoxin  (cytosol)

Subsystem: Glyoxylate and dicarboxylate metabolism